Ubiquinone biosynthesis in Thermocrinis albus DSM 14484

Genome GCF_000025605.1 (Aquificota); 3 of 9 orthologous groups present.

- UbiA, 4-hydroxybenzoate polyprenyltransferase (COG0382; EC 2.5.1.39): THAL_RS05120 (WP_012992043.1, 285 aa)
  an all-trans-polyprenyl diphosphate + 4-hydroxybenzoate = a 4-hydroxy-3-(all-trans-polyprenyl)benzoate + diphosphate
- UbiD, 3-polyprenyl-4-hydroxybenzoate decarboxylase catalytic subunit (COG0043; EC 4.1.1.98): THAL_RS06790 (WP_012992372.1, 491 aa)
  a 4-hydroxy-3-(all-trans-polyprenyl)benzoate + H(+) = a 2-(all-trans-polyprenyl)phenol + CO2
- UbiX, 3-polyprenyl-4-hydroxybenzoate decarboxylase partner subunit (COG0163; EC 2.5.1.129): THAL_RS04225 (WP_041434206.1, 193 aa)
  dimethylallyl phosphate + FMNH2 = prenylated FMNH2 + phosphate
Not found in this genome: UbiC (COG3161), UbiH (COG0654), AarF (COG0661), UbiG (COG2227), COQ7 (COG2941), COQ4 (COG5031)
